Organism: Coptotermes formosanus. Proteins placed by automatic annotation (unreviewed entries).

Sub-pathway: kynurenate from L-kynurenine
Step 1 of 2: cysteine-S-conjugate beta-lyase (EC 4.4.1.13). Genes: Cfor_08232 (A0A6L2QAB6)
  an S-substituted L-cysteine + H2O = a thiol + pyruvate + NH4(+) [RHEA:18121]

Pathway: L-kynurenine degradation (amino-acid degradation) in Coptotermes formosanus.
